AGORA2 Lachnospiraceae nov ERR2221161: Thiamine metabolism
Organism: Lachnospiraceae nov ERR2221161
8 reactions and 11 genes.
Reactions are grouped by the subsystem they have in other AGORA2 strains.

1. 4-amino-5-hydroxymethyl-2-methylpyrimidine synthetase (AHMMPS)
   5-amino-1-(5-phospho-D-ribosyl)imidazole + H2O => 4-Amino-5-hydroxymethyl-2-methylpyrimidine + glycolaldehyde + 0.5 O2 + phosphate  (cytoplasm)
   Genes: ERR2221161.contigs.RAST.CDS.649

2. hydroxymethylpyrimidine kinase (ATP) (HMPK1), EC 2.7.1.49
   4-Amino-5-hydroxymethyl-2-methylpyrimidine + ATP => 4-Amino-2-methyl-5-phosphomethylpyrimidine + ADP + H+  (cytoplasm)
   Genes: ERR2221161.contigs.RAST.CDS.650

3. phosphomethylpyrimidine kinase (PMPK), EC 2.7.4.7
   4-Amino-2-methyl-5-phosphomethylpyrimidine + ATP => 2-Methyl-4-amino-5-hydroxymethylpyrimidine diphosphate + ADP  (cytoplasm)
   Genes: ERR2221161.contigs.RAST.CDS.650

4. thiamine-phosphate diphosphorylase (TMPPP), EC 2.5.1.3
   2-Methyl-4-amino-5-hydroxymethylpyrimidine diphosphate + 4-Methyl-5-(2-phosphoethyl)-thiazole + H+ => Diphosphate + Thiamin monophosphate  (cytoplasm)
   Genes: ERR2221161.contigs.RAST.CDS.651

5. 4-amino-2-methyl-5-phosphomethylpyrimidine synthetase (AMPMS2)
   5-amino-1-(5-phospho-D-ribosyl)imidazole + H2O + NAD+ => 4-Amino-2-methyl-5-phosphomethylpyrimidine + 2 Formate + 3 H+ + NADH  (cytoplasm)

6. hydroxyethylthiazole kinase (HETZK), EC 2.7.1.50
   4-Methyl-5-(2-hydroxyethyl)-thiazole + ATP => 4-Methyl-5-(2-phosphoethyl)-thiazole + ADP + H+  (cytoplasm)
   Genes: ERR2221161.contigs.RAST.CDS.652

7. thiazole phosphate synthesis (THZPSN)
   ATP + L-cysteine + 1-deoxy-D-xylulose 5-phosphate + L-tyrosine => 4-Hydroxy-benzyl alcohol + 4-Methyl-5-(2-phosphoethyl)-thiazole + L-alanine + AMP + CO2 + H2O + H+ + Diphosphate  (cytoplasm)
   Genes: unknown genes and (ERR2221161.contigs.RAST.CDS.1539 or ERR2221161.contigs.RAST.CDS.2103 or ERR2221161.contigs.RAST.CDS.522 or ERR2221161.contigs.RAST.CDS.1543) and ERR2221161.contigs.RAST.CDS.1801 and ERR2221161.contigs.RAST.CDS.351 and unknown gene

8. Thiamin Pyrophosphokinase (Ec 2.7.6.2) (TMDPK)
   ATP + Thiamin => AMP + H+ + Thiamine diphosphate  (cytoplasm)
   Genes: ERR2221161.contigs.RAST.CDS.604

Genes: ERR2221161.contigs.RAST.CDS.649, ERR2221161.contigs.RAST.CDS.652, ERR2221161.contigs.RAST.CDS.650, ERR2221161.contigs.RAST.CDS.1539, ERR2221161.contigs.RAST.CDS.2103, ERR2221161.contigs.RAST.CDS.522, ERR2221161.contigs.RAST.CDS.1543, ERR2221161.contigs.RAST.CDS.1801, ERR2221161.contigs.RAST.CDS.351, ERR2221161.contigs.RAST.CDS.604, ERR2221161.contigs.RAST.CDS.651